L-phenylalanine biosynthesis in Aeromicrobium erythreum

Class: Amino-acid biosynthesis. Proteins placed by automatic annotation (unreviewed entries).

Sub-pathway: phenylpyruvate from prephenate
Step 1 of 1: prephenate dehydratase (EC 4.2.1.51). Genes: AERYTH_04000 (A0A0U4D6T7)
  prephenate + H(+) = 3-phenylpyruvate + CO2 + H2O [RHEA:21648]
